Organism: Mus musculus (translated from human by orthology)
Modification: phosphorylation
Evidence: text mining, prediction, high-throughput screens or automatic expansion of pathway diagrams; not curated as such by hand; the effect may be indirect

Proteins and sites reported downstream:
- Eif4ebp1: Thr36 [REACH; PMID 19800362]; Thr45 [REACH; PMID 19800362]

Upstream protein: Lrpap1
Protein name: Alpha-2-macroglobulin receptor-associated protein